Chorismate biosynthesis in Promicromonospora citrea

Class: Metabolic intermediate biosynthesis. Proteins placed by automatic annotation (unreviewed entries).

Sub-pathway: chorismate from D-erythrose 4-phosphate and phosphoenolpyruvate
Step 1 of 7: 3-deoxy-7-phosphoheptulonate synthase (EC 2.5.1.54). Genes: GCM10010102_36290 (A0A8H9GND9), aroF (GCM10010102_14230, A0A8H9L3H6)
  D-erythrose 4-phosphate + phosphoenolpyruvate + H2O = 7-phospho-2-dehydro-3-deoxy-D-arabino-heptonate + phosphate [RHEA:14717]
Step 2 of 7: 3-dehydroquinate synthase (EC 4.2.3.4). Genes: aroB (GCM10010102_43880, A0A8H9GPC8)
  7-phospho-2-dehydro-3-deoxy-D-arabino-heptonate = 3-dehydroquinate + phosphate [RHEA:21968]
Step 3 of 7: 3-dehydroquinate dehydratase (EC 4.2.1.10). Genes: aroQ (GCM10010102_25820, A0A8H9L604)
  3-dehydroquinate = 3-dehydroshikimate + H2O [RHEA:21096]
Step 5 of 7: shikimate kinase (EC 2.7.1.71). Genes: aroK (GCM10010102_43870, A0A8H9GQC8)
  shikimate + ATP = 3-phosphoshikimate + ADP + H(+) [RHEA:13121]
Step 6 of 7: 3-phosphoshikimate 1-carboxyvinyltransferase (EC 2.5.1.19). Genes: aroA (GCM10010102_08060, A0A8H9L177)
  3-phosphoshikimate + phosphoenolpyruvate = 5-O-(1-carboxyvinyl)-3-phosphoshikimate + phosphate [RHEA:21256]
Step 7 of 7: chorismate synthase (EC 4.2.3.5). Genes: aroC (GCM10010102_43860, A0A8H9GPM7)
  5-O-(1-carboxyvinyl)-3-phosphoshikimate = chorismate + phosphate [RHEA:21020]
